A KEGG organism pathway
Organism: Latilactobacillus sakei subsp. sakei (Prokaryotes > Bacteria > Bacilli > Latilactobacillus)
Genes are placed on KEGG's reference pathway by orthology. The organism may not use every step.

Reactions:
* Enzyme N6-(dihydrolipoyl)lysine => Enzyme N6-(lipoyl)lysine. Enzyme N6-(dihydrolipoyl)lysine + NAD+ <=> Enzyme N6-(lipoyl)lysine + NADH + H+ (R07618, EC 1.8.1.4). Catalysed by dihydrolipoyl dehydrogenase: pdhD (LCA_1082).
* Acetyl-CoA <=> Acetoacetyl-CoA. 2 Acetyl-CoA <=> CoA + Acetoacetyl-CoA (R00238, EC 2.3.1.9). Catalysed by acetyl-CoA C-acetyltransferase: LCA_1486.
* Acetyl-CoA + Acetoacetyl-CoA => (S)-3-Hydroxy-3-methylglutaryl-CoA. (S)-3-Hydroxy-3-methylglutaryl-CoA + CoA <=> Acetyl-CoA + H2O + Acetoacetyl-CoA (R01978, EC 2.3.3.10). Catalysed by hydroxymethylglutaryl-CoA synthase: mvaS (LCA_1484).

This pathway is Valine, leucine and isoleucine degradation - Latilactobacillus sakei subsp. sakei.
KEGG pathway lsa00280
Class: Metabolism > Amino acid metabolism
